A KEGG organism pathway
Organism: Dokdonia donghaensis (Prokaryotes > Bacteria > Bacteroidota > Dokdonia)
The steps and any description are KEGG's general ones. This genome's genes are matched to them by orthology.

Reaction sequence 1
1. alpha-D-Glucose => alpha-D-Glucose 6-phosphate. Polyphosphate + alpha-D-Glucose <=> Polyphosphate + alpha-D-Glucose 6-phosphate (R02189, EC 2.7.1.63). Catalysed by polyphosphate glucokinase: ppgK (I597_2307).
2. alpha-D-Glucose 6-phosphate <=> D-Fructose 6-phosphate (R13199, EC 5.3.1.9). Catalysed by glucose-6-phosphate isomerase: pgi (I597_0347).
3. D-Fructose 6-phosphate => D-Fructose 1,6-bisphosphate. ATP + D-Fructose 6-phosphate <=> ADP + D-Fructose 1,6-bisphosphate (R00756, EC 2.7.1.11). Catalysed by 6-phosphofructokinase 1: pfkA (I597_2253).
4. D-Fructose 1,6-bisphosphate <=> Glycerone phosphate + D-Glyceraldehyde 3-phosphate (R01068, EC 4.1.2.13). Catalysed by fructose-bisphosphate aldolase, class II: fbaA (I597_2809).
5. Glycerone phosphate <=> D-Glyceraldehyde 3-phosphate. D-Glyceraldehyde 3-phosphate <=> Glycerone phosphate (R01015, EC 5.3.1.1). Catalysed by triosephosphate isomerase (TIM): tpiA (I597_1545).
6. D-Glyceraldehyde 3-phosphate <=> 3-Phospho-D-glyceroyl phosphate. D-Glyceraldehyde 3-phosphate + Orthophosphate + NAD+ <=> 3-Phospho-D-glyceroyl phosphate + NADH + H+ (R01061, EC 1.2.1.12). Catalysed by glyceraldehyde 3-phosphate dehydrogenase (phosphorylating): gapA (I597_2252), gap (I597_2526), gap1 (I597_2884).
7. 3-Phospho-D-glyceroyl phosphate <=> 3-Phospho-D-glycerate. ATP + 3-Phospho-D-glycerate <=> ADP + 3-Phospho-D-glyceroyl phosphate (R01512, EC 2.7.2.3). Catalysed by phosphoglycerate kinase: pgk (I597_0632).
8. 3-Phospho-D-glycerate <=> 2-Phospho-D-glycerate. 2-Phospho-D-glycerate <=> 3-Phospho-D-glycerate (R01518, EC 5.4.2.12). Catalysed by 2,3-bisphosphoglycerate-independent phosphoglycerate mutase: gpmI (I597_0192).
9. 2-Phospho-D-glycerate <=> Phosphoenolpyruvate. 2-Phospho-D-glycerate <=> Phosphoenolpyruvate + H2O (R00658, EC 4.2.1.11). Catalysed by enolase 1/2/3: eno (I597_1292).
10. Phosphoenolpyruvate => Pyruvate. ATP + Pyruvate <=> ADP + Phosphoenolpyruvate (R00200, EC 2.7.1.40). Catalysed by pyruvate kinase: pyk (I597_0571).

Reaction sequence 2
1. Oxaloacetate => Phosphoenolpyruvate. ATP + Oxaloacetate <=> ADP + Phosphoenolpyruvate + CO2 (R00341, EC 4.1.1.49). Catalysed by phosphoenolpyruvate carboxykinase (ATP): pckA (I597_0834).
2. Phosphoenolpyruvate <=> 2-Phospho-D-glycerate. Reaction R00658 (eno), as in step 9 of reaction sequence 1.
3. 2-Phospho-D-glycerate <=> 3-Phospho-D-glycerate. Reaction R01518 (gpmI), as in step 8 of reaction sequence 1.
4. 3-Phospho-D-glycerate <=> 3-Phospho-D-glyceroyl phosphate. Reaction R01512 (pgk), as in step 7 of reaction sequence 1.
5. 3-Phospho-D-glyceroyl phosphate <=> D-Glyceraldehyde 3-phosphate. Reaction R01061 (gapA, gap, gap1), as in step 6 of reaction sequence 1.
6. D-Glyceraldehyde 3-phosphate <=> Glycerone phosphate. Reaction R01015 (tpiA), as in step 5 of reaction sequence 1.
7. Glycerone phosphate + D-Glyceraldehyde 3-phosphate <=> D-Fructose 1,6-bisphosphate. Reaction R01068 (fbaA), as in step 4 of reaction sequence 1.
8. D-Fructose 1,6-bisphosphate => D-Fructose 6-phosphate. D-Fructose 1,6-bisphosphate + H2O <=> D-Fructose 6-phosphate + Orthophosphate (R00762, EC 3.1.3.11). Catalysed by fructose-1,6-bisphosphatase I: fbp (I597_0443).

Reaction sequence 3
1. Pyruvate + Thiamin diphosphate => 2-(alpha-Hydroxyethyl)thiamine diphosphate. Pyruvate + Thiamin diphosphate <=> 2-(alpha-Hydroxyethyl)thiamine diphosphate + CO2 (R00014, EC 1.2.4.1). Catalysed by pyruvate dehydrogenase E1 component subunit alpha: acoA (I597_1194); pyruvate dehydrogenase E1 component subunit beta: bfmBAB_1 (I597_0240).
2. 2-(alpha-Hydroxyethyl)thiamine diphosphate + Enzyme N6-(lipoyl)lysine <=> [Dihydrolipoyllysine-residue acetyltransferase] S-acetyldihydrolipoyllysine + Thiamin diphosphate (R03270, EC 1.2.4.1). Catalysed by pyruvate dehydrogenase E1 component subunit alpha: acoA; pyruvate dehydrogenase E1 component subunit beta: bfmBAB_1.
3. [Dihydrolipoyllysine-residue acetyltransferase] S-acetyldihydrolipoyllysine <=> Acetyl-CoA + Enzyme N6-(dihydrolipoyl)lysine. Acetyl-CoA + Enzyme N6-(dihydrolipoyl)lysine <=> CoA + [Dihydrolipoyllysine-residue acetyltransferase] S-acetyldihydrolipoyllysine (R02569, EC 2.3.1.12). Catalysed by pyruvate dehydrogenase E2 component (dihydrolipoyllysine-residue acetyltransferase): pdhC (I597_1195).
- Alternative to steps 1-3: Pyruvate => Acetyl-CoA. Pyruvate + CoA + NAD+ <=> Acetyl-CoA + CO2 + NADH + H+ (R00209, EC 1.2.1.104). Catalysed by pyruvate dehydrogenase E1 component subunit alpha: acoA; pyruvate dehydrogenase E1 component subunit beta: bfmBAB_1; dihydrolipoyl dehydrogenase: lpd3 (I597_1660), lpdC (I597_2630); pyruvate dehydrogenase E2 component (dihydrolipoyllysine-residue acetyltransferase): pdhC.
4. Enzyme N6-(dihydrolipoyl)lysine <=> Enzyme N6-(lipoyl)lysine. Enzyme N6-(dihydrolipoyl)lysine + NAD+ <=> Enzyme N6-(lipoyl)lysine + NADH + H+ (R07618, EC 1.8.1.4). Catalysed by dihydrolipoyl dehydrogenase: lpd3, lpdC.

Further reactions
- beta-D-Glucose => beta-D-Glucose 6-phosphate. Polyphosphate + beta-D-Glucose <=> Polyphosphate + beta-D-Glucose 6-phosphate (R02187, EC 2.7.1.63). Catalysed by polyphosphate glucokinase: ppgK.
- alpha-D-Glucose 6-phosphate <=> beta-D-Glucose 6-phosphate (R02739, EC 5.3.1.9). Catalysed by glucose-6-phosphate isomerase: pgi.
- alpha-D-Glucose 6-phosphate <=> beta-D-Fructose 6-phosphate (R02740, EC 5.3.1.9). Catalysed by glucose-6-phosphate isomerase: pgi.
- Acetate => Acetyl-CoA. ATP + Acetate + CoA <=> AMP + Diphosphate + Acetyl-CoA (R00235, EC 6.2.1.1). Catalysed by acetyl-CoA synthetase: acsA (I597_0378).
- Acetaldehyde <=> Acetate. Acetaldehyde + NAD+ + H2O <=> Acetate + NADH + H+ (R00710, EC 1.2.1.3). Catalysed by aldehyde dehydrogenase (NAD+): alkH (I597_2655).
- Ethanol <=> Acetaldehyde. Ethanol + NADP+ <=> Acetaldehyde + NADPH + H+ (R00746, EC 1.1.1.2). Catalysed by alcohol dehydrogenase (NADP+): yahK (I597_2126).
- D-Glucose 1-phosphate <=> alpha-D-Glucose 6-phosphate (R00959, EC 5.4.2.2). Catalysed by phosphoglucomutase: pgcA (I597_2419).

The pathway described above: Glycolysis / Gluconeogenesis - Dokdonia donghaensis
KEGG pathway ddo00010
Class: Metabolism > Carbohydrate metabolism

Modules complete in this genome
- Glycolysis, core module involving three-carbon compounds (M00002)
- Gluconeogenesis, oxaloacetate => fructose-6P (M00003)
- Glycolysis (Embden-Meyerhof pathway), glucose => pyruvate (M00001)
- Pyruvate oxidation, pyruvate => acetyl-CoA (M00307)
